2838238.5 (emmamglass/PATHGENN): Streptomycin biosynthesis
Organism: Leptospira sp. mild_001
6 reactions and 11 genes.
The model file names no subsystems; reactions are grouped by the subsystem or pathway that their identifiers have in BiGG, VMH, KEGG or MetaCyc, so a group may be only a fragment of its pathway.
Identifiers like xyl:ET495_09035 are KEGG genes, often of other species, which seem to stand in for this genome's matching genes.

- Glucose-1-phosphate + TTP <=> PPi + dTDPglucose in the cytosol. Dttp:Alpha-D-Glucose-1-Phosphate Thymidylyltransferase (EC 2.7.7.24), encoded by xyl:ET495_09035 or lil:LA_1662 or lil:LA_3802.
- dTDPglucose => dTDP-4-oxo-6-deoxy-D-glucose + H2O in the cytosol. Dtdp-Glucose 4,6-Dehydratase (EC 4.2.1.46), encoded by lic:LIC_12124.
- dTDP-4-oxo-6-deoxy-D-glucose <=> dTDP-4-oxo-L-rhamnose in the cytosol. dTDP-4-dehydro-6-deoxy-D-glucose 3,5-epimerase (EC 5.1.3.13), encoded by lil:LA_1659.
- dTDP-4-oxo-L-rhamnose + NADPH + H+ <=> dTDP-rhamnose + NADP in the cytosol. Dtdp-4-Dehydrorhamnose Reductase (EC 1.1.1.133), encoded by lis:LIL_12259 or lis:LIL_12304.
- D-Glucose + ATP <=> ADP + H+ + D-glucose-6-phosphate in the cytosol. Hexokinase (EC 2.7.1.1, 2.7.1.2), encoded by lil:LA_1437.
- Inositol 3-phosphate + H2O => Phosphate + L-Inositol in the cytosol. Myo-Inositol-1(Or 4)-Monophosphatase (EC 3.1.3.25), encoded by lil:LA_0033 or lis:LIL_11746 or lil:LA_0229.

Genes: xyl:ET495_09035, lil:LA_1662, lil:LA_3802, lis:LIL_12259, lis:LIL_12304, lil:LA_1437, lil:LA_0033, lis:LIL_11746, lil:LA_0229, lic:LIC_12124, lil:LA_1659